Lipoprotein biosynthesis (signal peptide cleavage) in Avrilella dinanensis

Class: Protein modification. Proteins placed by automatic annotation (unreviewed entries).

Other members. Genes: lspA (CDL10_06565, A0A2M9R640)
